NAD(+) biosynthesis in Chryseobacterium antibioticum

Class: Cofactor biosynthesis. Proteins placed by automatic annotation (unreviewed entries).

Sub-pathway: iminoaspartate from L-aspartate (oxidase route)
Step 1 of 1: L-aspartate oxidase (EC 1.4.3.16). Genes: nadB (HHL23_05900, A0A7Y0AL16)
  L-aspartate + O2 = iminosuccinate + H2O2 [RHEA:25876]

Sub-pathway: nicotinate D-ribonucleotide from nicotinate
Step 1 of 1: nicotinate phosphoribosyltransferase (EC 6.3.4.21). Genes: pncB (HHL23_06625, A0A7Y0FRB2)
  5-phospho-alpha-D-ribose 1-diphosphate + nicotinate + ATP + H2O = nicotinate beta-D-ribonucleotide + ADP + phosphate + diphosphate [RHEA:36163]

Sub-pathway: deamido-NAD(+) from nicotinate D-ribonucleotide
Step 1 of 1: nicotinate-nucleotide adenylyltransferase (EC 2.7.7.18). Genes: nadD (HHL23_22280, A0A7Y0FU84)
  nicotinate beta-D-ribonucleotide + ATP + H(+) = deamido-NAD(+) + diphosphate [RHEA:22860]

Sub-pathway: NAD(+) from deamido-NAD(+) (ammonia route)
Step 1 of 1: NAD(+) synthase (EC 6.3.1.5). Genes: nadE (HHL23_18440, A0A7Y0FTF2)
  deamido-NAD(+) + NH4(+) + ATP = AMP + diphosphate + NAD(+) + H(+) [RHEA:21188]

Sub-pathway: quinolinate from iminoaspartate
Step 1 of 1: quinolinate synthase (EC 2.5.1.72). Genes: nadA (HHL23_15765, A0A7Y0FSH6)
  iminosuccinate + dihydroxyacetone phosphate = quinolinate + phosphate + 2 H2O + H(+) [RHEA:25888]

Not placed at a step:
Other members. Genes: nadC (HHL23_05895, A0A7Y0AL20)
